Organism: Mus musculus (translated from human by orthology)
Evidence: text mining, prediction, high-throughput screens or automatic expansion of pathway diagrams; not curated as such by hand

Text-mined or predicted regulation:
1. Transcription factors without a cited paper, each regulates transcription of [this gene product]: Egr1, Esr1, Fos, Gata3, Hnf4a, Mitf, Stat1 [PAZAR, DoRothEA confidence D]; Ets1 [HOCOMOCO, PAZAR, DoRothEA confidence C]; Foxk2, Foxp2, Irf2, Six5, Srebf2, Tead2, Zhx1, Zhx2, Znf207, Znf318 [ReMap, DoRothEA confidence D]; Myc [RegNetwork, TRED, DoRothEA confidence D]; Spi1 [ENCODE-proximal, HOCOMOCO, JASPAR, PAZAR, DoRothEA confidence C]

Target: Madd
Identifier: A2AGQ4